L-methionine biosynthesis via de novo pathway in Posidoniimonas corsicana

Class: Amino-acid biosynthesis. Proteins placed by automatic annotation (unreviewed entries).

Sub-pathway: L-homoserine from L-aspartate
Step 1 of 3: aspartate kinase (EC 2.7.2.4). Genes: lysC (KOR34_31270, A0A5C5VJV1)
  L-aspartate + ATP = 4-phospho-L-aspartate + ADP [RHEA:23776]
Step 2 of 3: aspartate-semialdehyde dehydrogenase (EC 1.2.1.11). Genes: asd (KOR34_33110, A0A5C5V6D8)
  L-aspartate 4-semialdehyde + phosphate + NADP(+) = 4-phospho-L-aspartate + NADPH + H(+) [RHEA:24284]
Step 3 of 3: homoserine dehydrogenase (EC 1.1.1.3). Genes: hom (KOR34_31250, A0A5C5VJM0)
  L-homoserine + NADP(+) = L-aspartate 4-semialdehyde + NADPH + H(+) [RHEA:15761]

Sub-pathway: L-methionine from L-homocysteine (MetH route)
Step 1 of 1: methionine synthase (EC 2.1.1.13). Genes: metH (KOR34_38350, A0A5C5V7Z0)
  (6S)-5-methyl-5,6,7,8-tetrahydrofolate + L-homocysteine = (6S)-5,6,7,8-tetrahydrofolate + L-methionine [RHEA:11172]
